IMP biosynthesis via salvage pathway in Salinihabitans flavidus

Class: Purine metabolism. Proteins placed by automatic annotation (unreviewed entries).

Sub-pathway: IMP from hypoxanthine
Step 1 of 1: hypoxanthine phosphoribosyltransferase (EC 2.4.2.8). Genes: SAMN04490248_103217 (A0A1H8NK84)
  IMP + diphosphate = hypoxanthine + 5-phospho-alpha-D-ribose 1-diphosphate [RHEA:17973]
  GMP + diphosphate = guanine + 5-phospho-alpha-D-ribose 1-diphosphate [RHEA:25424]
